Clusters of the STRING functional association network
Organism: Drosophila melanogaster

Mixed, incl. Peptidase M28 family, and Protein O-mannosyl-transferase TMTC, DUF1736: CG9825, Zfrp8, Nufip, CG10960, CG4341, CG31815, CG10051, Idgf5, CG30047, CG30043, CG30338, CG31886, CG31690, CG43403, CG33012, CG13160, CG30048, CG30480, kug, SP2353, CG8405
Mixed, incl. Protein O-mannosyl-transferase TMTC, DUF1736, and Peptidase M28 family: Zfrp8, Nufip, CG10960, CG4341, Idgf5, CG30043, CG30338, CG31886, CG31690, CG43403, CG33012, CG30048, kug, SP2353, CG8405
Mixed, incl. Protein O-mannosyl-transferase TMTC, DUF1736, and Positive regulation of ERAD pathway: CG4341, CG30043, CG31690, CG33012, CG30048, SP2353, CG8405
Mixed, incl. Heat shock protein 70, conserved site, and DnaJ homolog subfamily A member 1/2-like: Hsc70-1, Hsp70Bbb, Sil1, CG2918, DnaJ-60, CG10565, CG5001, DnaJ-H
Peptidase M28 family, and Protein of unknown function DUF4778: CG9825, CG31815, CG10051, CG30047, CG13160
Mostly uncharacterized, incl. Polycystic kidney disease type 2 protein, and UMP kinase activity: CG30274, CG42237, CG15916, CG13014, CG14230, brv2, CAH2, GlcAT-P, CG5003, CG42272, CG14142, BomT1, CG9541, CG30377, CG14445, brv3, CG42284, CG30271, CG42685
Mixed, incl. Polycystic kidney disease type 2 protein, and Deubiquitinating enzyme MINDY-3/4: brv2, GlcAT-P, CG42272, CG14142, BomT1, brv3, CG42685
Mixed, incl. UMP kinase activity, and Dpy-30 motif: CG30274, CG9541, CG14445, CG42284, CG30271
Mixed, incl. Amino sugar and nucleotide sugar metabolism, and Chitin metabolic process: Cht11, Cht9, Cht4, Gmer, Gale, CG12099, Cht7, serp, Pmm2, nst, Cpr67B, Galk, Uxs, sgl, obst-A, Peritrophin-A, Cda4, Gasp, Gmd, Oscillin, obst-E, mmy, Galt, CG6055, TwdlE, obst-B, Idgf1, Idgf2, ChLD3, knk, NANS, Cht5, CG6218, CG4362, resilin, CG8207, reb, kkv, Ugalt, CG17065, Gfat1, Cht2, CG14964, uif, CG15202, slv, Gnpnat, CG13220, slf, Chs2, CG14298, CG15772, Idgf6, fusl, CG8927, verm, CG1129, CG15771, rtv, Csas
Mixed, incl. Amino sugar and nucleotide sugar metabolism, and Chitin metabolic process: Cht11, Cht9, Cht4, Gmer, Gale, Cht7, serp, Pmm2, nst, Cpr67B, Galk, Uxs, sgl, obst-A, Peritrophin-A, Cda4, Gasp, Gmd, Oscillin, obst-E, mmy, Galt, CG6055, obst-B, Idgf1, Idgf2, ChLD3, knk, Cht5, CG6218, CG4362, resilin, CG8207, reb, kkv, Ugalt, CG17065, Gfat1, Cht2, CG14964, uif, CG15202, slv, Gnpnat, slf, Chs2, Idgf6, fusl, verm, CG1129, rtv
Amino sugar and nucleotide sugar metabolism, and Imaginal disc growth factor: Cht11, Cht9, Cht4, Gmer, Gale, Pmm2, nst, Galk, Uxs, sgl, Gmd, Oscillin, mmy, Galt, Idgf1, Idgf2, Cht5, CG6218, CG8207, Ugalt, CG17065, Gfat1, Cht2, CG15202, slv, Gnpnat, Chs2, Idgf6, CG1129
Amino sugar and nucleotide sugar metabolism: Cht11, Gmer, Gale, Pmm2, nst, Galk, Uxs, sgl, Gmd, Oscillin, mmy, Galt, Cht5, CG6218, CG8207, Ugalt, CG17065, Gfat1, Cht2, Gnpnat, Chs2, CG1129
Synthesis of UDP-N-acetyl-glucosamine, and Cell septum: nst, Oscillin, mmy, CG17065, Gfat1, Gnpnat, Chs2
Mixed, incl. Nucleotide-sugar biosynthetic process, and Galactose metabolism: Gmer, Gale, Pmm2, Galk, Uxs, sgl, Gmd, Galt, CG8207, Ugalt, CG1129
Mixed, incl. Galactose metabolism, and Mevalonate/galactokinase: Gale, Galk, Uxs, sgl, Galt, Ugalt
GDP-mannose metabolic process, and Hexapeptide repeat: Gmer, Pmm2, Gmd, CG8207, CG1129
Imaginal disc growth factor, and Glycosyl hydrolases family 18 (GH18) active site: Cht4, Idgf1, Idgf2, CG15202, Idgf6
Mixed, incl. Cuticle chitin metabolic process, and C-type lectin, conserved site: Cht7, serp, Cpr67B, obst-A, Cda4, Gasp, obst-E, CG6055, obst-B, knk, CG4362, resilin, reb, kkv, CG14964, uif, slf, verm, rtv
Mixed, incl. Cuticle chitin metabolic process, and HYR domain: Cht7, serp, obst-A, Cda4, Gasp, obst-B, knk, kkv, uif, verm, rtv
Adult chitin-based cuticle development, and HYR domain: serp, obst-A, Gasp, uif, verm
Mixed, incl. Structural molecule activity conferring elasticity, and Chitin-binding: Cpr67B, obst-E, resilin, CG14964, slf
Mixed, incl. Adenyl-nucleotide exchange factor activity, and Regulation of mitochondrial ATP synthesis coupled proton transport: CG7945, CG7130, CG7133, Hsp70Aa, CG10973, CG18622, CG11035
Sialic acid metabolism, and Tobacco mosaic virus-like, coat protein superfamily: CG12099, NANS, CG15772, CG15771, Csas
Mixed, incl. Gfo/Idh/MocA-like oxidoreductase, C-terminal, and Zona pellucida (ZP) domain: CG15674, CG17712, zye, Cpr47Ec, CG14301, CG8157
GPI anchor metabolic process, and Oligosaccharide-lipid intermediate biosynthetic process: PIG-K, GAA1, CG3149, PGAP1, xit, PIG-T, PIG-M, Alg3, CG13801, Alg2, PIG-B, CG1265, fw, hec, Alg14, CG7990, PIG-F, CG32109, IRSp53, Alg10, PIG-Wa, PGAP2, CG15880, PGAP5, wol, PIG-U, gny, Alg7, Dpm1, Alg12, Alg1, Alg9, PIG-P, Alg13, PGAP3, PIG-O, CG8311, GalT1, CG30037, CG30036, PIG-N, PIG-G, Dpm3, Dpm2, Alg11, PIG-Wb, PIG-H, PIG-V, PIG-S, sud1, PIG-X, PIG-A, PIG-Q, PIG-L, PIG-Z, PIG-C
Glycosylphosphatidylinositol (GPI)-anchor biosynthesis, and Oligosaccharide-lipid intermediate biosynthetic process: PIG-K, GAA1, CG3149, PGAP1, xit, PIG-T, PIG-M, Alg3, Alg2, PIG-B, fw, hec, Alg14, PIG-F, IRSp53, Alg10, PIG-Wa, PGAP2, PGAP5, wol, PIG-U, gny, Alg7, Dpm1, Alg12, Alg1, Alg9, PIG-P, Alg13, PIG-O, CG8311, GalT1, CG30037, CG30036, PIG-N, PIG-G, Dpm3, Dpm2, Alg11, PIG-Wb, PIG-H, PIG-V, PIG-S, sud1, PIG-X, PIG-A, PIG-Q, PIG-L, PIG-Z, PIG-C
Glycosylphosphatidylinositol (GPI)-anchor biosynthesis: PIG-K, GAA1, PGAP1, PIG-T, PIG-M, PIG-B, fw, hec, PIG-F, PIG-Wa, PGAP2, PGAP5, PIG-U, PIG-P, PIG-O, PIG-N, PIG-G, PIG-Wb, PIG-H, PIG-V, PIG-S, sud1, PIG-X, PIG-A, PIG-Q, PIG-L, PIG-Z, PIG-C
Glycosylphosphatidylinositol (GPI)-anchor biosynthesis: PIG-K, GAA1, PIG-T, PIG-M, PIG-B, PIG-F, PIG-Wa, PIG-U, PIG-P, PIG-O, PIG-N, PIG-G, PIG-Wb, PIG-H, PIG-V, PIG-S, sud1, PIG-X, PIG-A, PIG-Q, PIG-L, PIG-Z, PIG-C
Glycosylphosphatidylinositol (GPI)-anchor biosynthesis: PIG-M, PIG-B, PIG-Wa, PIG-P, PIG-N, PIG-G, PIG-Wb, PIG-H, PIG-V, PIG-X, PIG-A, PIG-Q, PIG-L, PIG-Z, PIG-C
Glycosylphosphatidylinositol (GPI)-anchor biosynthesis: PIG-M, PIG-B, PIG-P, PIG-N, PIG-H, PIG-V, PIG-A, PIG-Q, PIG-L, PIG-C
glycosylphosphatidylinositol-N-acetylglucosaminyltransferase (GPI-GnT) complex: PIG-P, PIG-H, PIG-A, PIG-L, PIG-C
Caspase complex: PIG-K, GAA1, PIG-T, PIG-U, PIG-S
Oligosaccharide-lipid intermediate biosynthetic process, and Dolichol-phosphate-mannose synthase complex: xit, Alg3, Alg2, Alg14, IRSp53, Alg10, wol, gny, Alg7, Dpm1, Alg12, Alg1, Alg9, Alg13, CG8311, Dpm3, Dpm2, Alg11
N-Glycan biosynthesis: Alg2, Alg14, wol, Alg7, Dpm1, Alg1, Alg13, CG8311, Dpm3, Dpm2, Alg11
Dolichol-phosphate-mannose synthase complex, and Synthesis of dolichyl-phosphate-glucose: wol, Alg7, Dpm1, Dpm3, Dpm2
Glycosyl transferases group 1, and UDP-N-acetylglucosamine transferase complex: Alg2, Alg14, Alg1, Alg13, Alg11
Mixed, incl. Glycosyl transferase, ALG6/ALG8, and GPI mannosyltransferase: xit, Alg3, IRSp53, Alg10, gny, Alg12, Alg9
GroEL-like equatorial domain superfamily, and Prefoldin complex: CCT2, Hsp60A, CCT6, CG11267, viaf, Pfdn4, Hsp60B, Pfdn1, CCT4, Hsp60D, CCT7, mgr, Hsp70Bc, CCT3, CCT1, CCT5, CCT8, Lon, CG12507, Pfdn5, Pfdn6, ClpP, Pfdn2, CG15676, ClpX, CG7182
Chaperonin-containing T-complex, and Prefoldin complex: CCT2, CCT6, viaf, Pfdn4, Pfdn1, CCT4, CCT7, mgr, CCT3, CCT1, CCT5, CCT8, CG12507, Pfdn5, Pfdn6, Pfdn2, CG15676
Proteoglycan biosynthetic process, and Nucleotide-sugar transmembrane transport: GlcAT-I, Efr, oxt, CycJ, CG32267, CG14971, Chsy, Papst2, dlp, sfl, CG15385, senju, Hs2st, nac, beta4GalT7, CG14511, Hsepi, botv, beta3GalTII, sotv, CG34163, meigo, frc, GlcAT-S, sll, dally, retm, Lar, Hs3st-B, Sulf1, Hs6st, Csgalnact, Sdc, Chpf, ttv
